Cyberlindnera_fabianii (ruokokoski/metabolic-NN): Fatty acid elongation
Organism: Petasospora fabianii
13 reactions and 6 genes.
The model file names no subsystems; reactions are grouped by the subsystem or pathway that their identifiers have in BiGG, VMH, KEGG or MetaCyc, so a group may be only a fragment of its pathway.

1. palmitoyl-CoA hydrolase (3.1.2.2|3.1.2.22)
   H2O + palmitoyl-CoA(4-) → coenzyme A(4-) + H+ + palmitate  (cytosol)
   Genes: A0A061AVX4 or A0A061AML0 or A0A061B1T1 or A0A061ASM1 or A0A061AQZ8 or A0A061BHZ2

2. palmitoyl-CoA hydrolase (3.1.2.2|3.1.2.22)
   H2O + palmitoyl-CoA(4-) → coenzyme A(4-) + H+ + palmitate  (mitochondrion)

3. palmitoyl-CoA hydrolase (3.1.2.2|3.1.2.22)
   H2O + palmitoyl-CoA(4-) → coenzyme A(4-) + H+ + palmitate  (endoplasmic reticulum)

4. palmitoyl-CoA hydrolase (3.1.2.2|3.1.2.22)
   H2O + palmitoyl-CoA(4-) → coenzyme A(4-) + H+ + palmitate  (peroxisome)

5. 3-ketoacyl-CoA thiolase (2.3.1.16)
   3-oxo-decanoyl-CoA + coenzyme A(4-) → acetyl-CoA(4-) + octanoyl-CoA(4-)  (peroxisome)

6. 3-ketoacyl-CoA thiolase (2.3.1.16)
   3-oxo-lauroyl-CoA + coenzyme A(4-) → acetyl-CoA(4-) + decanoyl-CoA  (peroxisome)

7. palmitoyl-CoA hydrolase (3.1.2.2|3.1.2.22)
   (3Z)-octenoyl-CoA + H2O → (3Z)-octenoate + coenzyme A(4-) + H+  (cytosol)
   Genes: A0A061AVX4 or A0A061AML0 or A0A061B1T1 or A0A061ASM1 or A0A061AQZ8 or A0A061BHZ2

8. palmitoyl-CoA hydrolase (3.1.2.2|3.1.2.22)
   (3Z)-octenoyl-CoA + H2O → (3Z)-octenoate + coenzyme A(4-) + H+  (mitochondrion)

9. palmitoyl-CoA hydrolase (3.1.2.2|3.1.2.22)
   (3Z)-octenoyl-CoA + H2O → (3Z)-octenoate + coenzyme A(4-) + H+  (peroxisome)

10. enoyl-CoA hydratase (4.2.1.17|4.2.1.74), EC 1.1.1.35, 2.3.1.16
   (2E)-decenoyl-CoA + H2O → (R)-3-hydroxy-decanoyl-CoA  (peroxisome)

11. 3-hydroxyacyl-CoA dehydrogenase (1.1.1.35|1.1.1.211), EC 2.3.1.16
   (R)-3-hydroxy-decanoyl-CoA + NAD(1-) → 3-oxo-decanoyl-CoA + H+ + NADH(2-)  (peroxisome)

12. enoyl-CoA hydratase (4.2.1.17|4.2.1.74), EC 1.1.1.35, 2.3.1.16
   (2E)-dodecenoyl-CoA + H2O + 2 H+ → (R)-3-hydroxy-lauroyl-CoA  (peroxisome)

13. 3-hydroxyacyl-CoA dehydrogenase (1.1.1.35|1.1.1.211), EC 2.3.1.16
   (R)-3-hydroxy-lauroyl-CoA + NAD(1-) → 3-oxo-lauroyl-CoA + H+ + NADH(2-)  (peroxisome)